Organism: Psychrosphaera saromensis. Proteins placed by automatic annotation (unreviewed entries).

Sub-pathway: L-glutamate and succinate from L-arginine
Step 2 of 5: N-succinylarginine dihydrolase (EC 3.5.3.23). Genes: astB (BTO11_10700, A0A2S7UVU4)
  N(2)-succinyl-L-arginine + 2 H2O + 2 H(+) = N(2)-succinyl-L-ornithine + 2 NH4(+) + CO2 [RHEA:19533]
Step 4 of 5: succinylglutamate-semialdehyde dehydrogenase (EC 1.2.1.71). Genes: astD (BTO11_06635, A0A2S7UUH3)
  N-succinyl-L-glutamate 5-semialdehyde + NAD(+) + H2O = N-succinyl-L-glutamate + NADH + 2 H(+) [RHEA:10812]
Step 5 of 5: succinylglutamate desuccinylase (EC 3.5.1.96). Genes: astE (BTO11_11835, A0A2S7UWB8)
  N-succinyl-L-glutamate + H2O = L-glutamate + succinate [RHEA:15169]

Pathway: L-arginine degradation via AST pathway (amino-acid degradation) in Psychrosphaera saromensis.
